Glyoxylate and dicarboxylate metabolism in Gloeothece verrucosa PCC 7822
Subsystem of KBase model GCF_000147335.1, a genome-scale metabolic model of Gloeothece verrucosa PCC 7822. It holds 13 reactions and 14 genes.
The model file names no subsystems; reactions are grouped by the subsystem or pathway that their identifiers have in BiGG, VMH, KEGG or MetaCyc, so a group may be only a fragment of its pathway.

- NAD + Glycerate <=> NADH + H+ + Tartronate semialdehyde in the cytosol. (R)-Glycerate:NAD+ oxidoreductase (EC 1.1.1.60), encoded by CYAN7822_RS16060 and CYAN7822_RS06105. KEGG R01745.
- NADP + Glycerate <=> NADPH + H+ + Tartronate semialdehyde in the cytosol. (R)-Glycerate:NADP+ oxidoreductase (EC 1.1.1.60), encoded by CYAN7822_RS16060 and CYAN7822_RS06105. KEGG R01747.
- Isocitrate <=> Succinate + Glyoxalate in the cytosol. isocitrate glyoxylate-lyase (succinate-forming) (EC 4.1.3.1), encoded by CYAN7822_RS11985. KEGG R00479.
- H2O + NAD + Glyoxalate <=> NADH + 2 H+ + Oxalate in the cytosol. aldehyde dehydrogenase (glyoxylate, NAD), encoded by CYAN7822_RS24435 and CYAN7822_RS21180.
- 4-Hydroxy-2-oxoglutarate <=> Pyruvate + Glyoxalate in the cytosol. 4-hydroxy-2-oxoglutarate glyoxylate-lyase (pyruvate-forming) (EC 4.1.3.16, 4.1.3.42), encoded by CYAN7822_RS21085. KEGG R00470.
- NADP + (R)-3-Hydroxybutanoyl-CoA <=> NADPH + H+ + Acetoacetyl-CoA in the cytosol. (R)-3-Hydroxybutanoyl-CoA:NADP+ oxidoreductase (EC 1.1.1.36), encoded by CYAN7822_RS06465. KEGG R01977.
- 2 H2O2 => 2 H2O + O2 in the cytosol. hydrogen-peroxide:hydrogen-peroxide oxidoreductase (EC 1.11.1.21, 1.11.1.6), encoded by CYAN7822_RS08145. KEGG R00009.
- H2O + 10-Formyltetrahydrofolate => Formate + H+ + Tetrahydrofolate in the cytosol. 10-Formyltetrahydrofolate amidohydrolase (EC 3.5.1.10), encoded by CYAN7822_RS21715. KEGG R00944.
- NAD + Formate => NADH + CO2 in the cytosol. Formate:NAD+ oxidoreductase (EC 1.17.1.9, 1.2.1.2), encoded by CYAN7822_RS20775. KEGG R00519.
- 2 L-Glutamate + 2 Oxidizedferredoxin <=> 2-Oxoglutarate + L-Glutamine + 2 H+ + 2 Reducedferredoxin in the cytosol. L-Glutamate:ferredoxin oxidoreductase (transaminating) (EC 1.4.7.1), encoded by CYAN7822_RS20320. KEGG R00021.
- H2O + 2-Phosphoglycolate => Phosphate + Glycolate in the cytosol. 2-Phosphoglycolate phosphohydrolase (EC 3.1.3.18), encoded by CYAN7822_RS22055. KEGG R01334.
- O2 + Glycolate => H2O2 + Glyoxalate in the cytosol. Glycolate:oxygen 2-oxidoreductase (EC 1.1.3.15), encoded by CYAN7822_RS25430 or CYAN7822_RS12095. KEGG R00475.
- H2O + NAD + Glycolaldehyde => NADH + 2 H+ + Glycolate in the cytosol. glycolaldehyde:NAD+ oxidoreductase (EC 1.2.1.21), no gene assigned. KEGG R01333.

Genes: CYAN7822_RS16060, CYAN7822_RS06105, CYAN7822_RS11985, CYAN7822_RS06465, CYAN7822_RS24435, CYAN7822_RS21180, CYAN7822_RS08145, CYAN7822_RS25430, CYAN7822_RS12095, CYAN7822_RS21085, CYAN7822_RS21715, CYAN7822_RS20320, CYAN7822_RS20775, CYAN7822_RS22055